Coenzyme F0 biosynthesis in Spongiibacter nanhainus

Class: Cofactor biosynthesis. Proteins placed by automatic annotation (unreviewed entries).

Member: 5-amino-6-(D-ribitylamino)uracil--L-tyrosine 4-hydroxyphenyl transferase (EC 2.5.1.147); 7,8-didemethyl-8-hydroxy-5-deazariboflavin synthase (EC 4.3.1.32). Genes: cofH (I6N98_04750, A0A7T4R2V5)
  5-amino-6-(D-ribitylamino)uracil + L-tyrosine + S-adenosyl-L-methionine = 5-amino-5-(4-hydroxybenzyl)-6-(D-ribitylimino)-5,6-dihydrouracil + 2-iminoacetate + 5'-deoxyadenosine + L-methionine + H(+) [RHEA:55200]
  5-amino-5-(4-hydroxybenzyl)-6-(D-ribitylimino)-5,6-dihydrouracil + S-adenosyl-L-methionine = 7,8-didemethyl-8-hydroxy-5-deazariboflavin + 5'-deoxyadenosine + L-methionine + NH4(+) + H(+) [RHEA:55204]
